# Styrene degradation - Amycolatopsis coloradensis
KEGG pathway acor00643
Organism: Amycolatopsis coloradensis (Prokaryotes > Bacteria > Actinomycetota > Amycolatopsis)
The steps and any description are KEGG's general ones. This genome's genes are matched to them by orthology.
Only part of this genome's gene assignments is listed here.
Class: Metabolism > Xenobiotics biodegradation and metabolism

[Reactions]
  Homogentisate => 4-Maleylacetoacetate. Homogentisate + Oxygen <=> 4-Maleylacetoacetate (R02519, EC 1.13.11.5). Catalysed by homogentisate 1,2-dioxygenase: LCL61_06175.
  4-Fumarylacetoacetate => Fumarate + Acetoacetate. Acetoacetate + Fumarate <=> 4-Fumarylacetoacetate + H2O (R01364, EC 3.7.1.2). Catalysed by fumarylacetoacetase: fahA (LCL61_19805).
  Acrylic acid => Propenoyl-CoA. Acetyl-CoA + Acrylic acid <=> Acetate + Propenoyl-CoA (R05509, EC 2.8.3.12). Catalysed by glutaconate CoA-transferase, subunit B: LCL61_14190.
  Acrylamide => Acrylic acid. Acrylic acid + Ammonia <=> Acrylamide + H2O (R05551, EC 3.5.1.4). Catalysed by amidase: LCL61_00455, LCL61_11480, LCL61_30240, LCL61_38700.
  2-Phenylacetamide => Phenylacetic acid. 2-Phenylacetamide + H2O <=> Phenylacetic acid + Ammonia (R02540, EC 3.5.1.4). Catalysed by amidase: LCL61_00455, LCL61_11480, LCL61_30240, LCL61_38700.
